A KEGG organism pathway
Organism: Bradyrhizobium guangdongense (Prokaryotes > Bacteria > Alphaproteobacteria > Bradyrhizobium)
Projected from a reference pathway through KEGG orthologs, so not all of it need apply to this organism.

[Reaction sequence 1 (genes listed for only part of it)]
Step 1: UDP-N-acetyl-alpha-D-glucosamine => UDP-3-O-(3-hydroxytetradecanoyl)-N-acetylglucosamine. (3R)-3-Hydroxytetradecanoyl-[acyl-carrier protein] + UDP-N-acetyl-alpha-D-glucosamine <=> Acyl-carrier protein + UDP-3-O-(3-hydroxytetradecanoyl)-N-acetylglucosamine (R04567, EC 2.3.1.129). Catalysed by UDP-N-acetylglucosamine acyltransferase: X265_20750.
Step 2: UDP-3-O-(3-hydroxytetradecanoyl)-N-acetylglucosamine => UDP-3-O-(3-hydroxytetradecanoyl)-D-glucosamine. UDP-3-O-(3-hydroxytetradecanoyl)-N-acetylglucosamine + H2O <=> UDP-3-O-(3-hydroxytetradecanoyl)-D-glucosamine + Acetate (R04587, EC 3.5.1.108). Catalysed by UDP-3-O-[3-hydroxymyristoyl] N-acetylglucosamine deacetylase: X265_10235.
Step 3: UDP-3-O-(3-hydroxytetradecanoyl)-D-glucosamine => UDP-2,3-bis(3-hydroxytetradecanoyl)glucosamine. UDP-3-O-(3-hydroxytetradecanoyl)-D-glucosamine + (3R)-3-Hydroxytetradecanoyl-[acyl-carrier protein] <=> UDP-2,3-bis(3-hydroxytetradecanoyl)glucosamine + Acyl-carrier protein (R04550, EC 2.3.1.191). Catalysed by UDP-3-O-[3-hydroxymyristoyl] glucosamine N-acyltransferase: lpxD (X265_20760).
Step 4: UDP-2,3-bis(3-hydroxytetradecanoyl)glucosamine => Lipid X. UDP-2,3-bis(3-hydroxytetradecanoyl)glucosamine + H2O <=> UMP + Lipid X (R04549, EC 3.6.1.54). Catalysed by UDP-2,3-diacylglucosamine hydrolase: X265_20745.
Step 5: UDP-2,3-bis(3-hydroxytetradecanoyl)glucosamine + Lipid X => Lipid A disaccharide. UDP-2,3-bis(3-hydroxytetradecanoyl)glucosamine + Lipid X <=> UDP + Lipid A disaccharide (R04606, EC 2.4.1.182). Catalysed by lipid-A-disaccharide synthase: lpxB (X265_20740).
Step 6: Lipid A disaccharide => 2,3,2'3'-Tetrakis(3-hydroxytetradecanoyl)-D-glucosaminyl-1,6-beta-D-glucosamine 1,4'-bisphosphate. ATP + Lipid A disaccharide <=> ADP + 2,3,2'3'-Tetrakis(3-hydroxytetradecanoyl)-D-glucosaminyl-1,6-beta-D-glucosamine 1,4'-bisphosphate (R04657, EC 2.7.1.130). Catalysed by tetraacyldisaccharide 4'-kinase: X265_31855.
Step 7: 2,3,2'3'-Tetrakis(3-hydroxytetradecanoyl)-D-glucosaminyl-1,6-beta-D-glucosamine 1,4'-bisphosphate => 3-Deoxy-D-manno-octulosonyl-lipid IV(A). 2,3,2'3'-Tetrakis(3-hydroxytetradecanoyl)-D-glucosaminyl-1,6-beta-D-glucosamine 1,4'-bisphosphate + CMP-3-deoxy-D-manno-octulosonate <=> 3-Deoxy-D-manno-octulosonyl-lipid IV(A) + CMP (R04658, EC 2.4.99.12). Catalysed by 3-deoxy-D-manno-octulosonic-acid transferase: X265_31860.
Step 8: 3-Deoxy-D-manno-octulosonyl-lipid IV(A) => KDO2-lipid IVA. 3-Deoxy-D-manno-octulosonyl-lipid IV(A) + CMP-3-deoxy-D-manno-octulosonate <=> KDO2-lipid IVA + CMP (R05074, EC 2.4.99.13). Catalysed by 3-deoxy-D-manno-octulosonic-acid transferase: X265_31860.
Step 9: KDO2-lipid IVA => Lauroyl-KDO2-lipid IV(A). Dodecanoyl-[acyl-carrier protein] + KDO2-lipid IVA <=> Lauroyl-KDO2-lipid IV(A) + Acyl-carrier protein (R05146, EC 2.3.1.241). Catalysed by Kdo2-lipid IVA lauroyltransferase/acyltransferase: X265_24295.
Step 10: Lauroyl-KDO2-lipid IV(A) => KDO2-lipid A. Reaction R05075. No gene is listed for this step.

[Further reactions]
- KDO2-lipid A => (S)-2-Hydroxymyristate-modified lipid A. KDO2-lipid A + 2-Oxoglutarate + Oxygen <=> (S)-2-Hydroxymyristate-modified lipid A + Succinate + CO2 (R12210, EC 1.14.11.-). Catalysed by beta-hydroxylase: X265_14000.
- D-Arabinose 5-phosphate => 3-Deoxy-D-manno-octulosonate 8-phosphate. 3-Deoxy-D-manno-octulosonate 8-phosphate + Orthophosphate <=> Phosphoenolpyruvate + D-Arabinose 5-phosphate + H2O (R03254, EC 2.5.1.55). Catalysed by 2-dehydro-3-deoxyphosphooctonate aldolase (KDO 8-P synthase): X265_20565.
- 3-Deoxy-D-manno-octulosonate => CMP-3-deoxy-D-manno-octulosonate. CTP + 3-Deoxy-D-manno-octulosonate <=> Diphosphate + CMP-3-deoxy-D-manno-octulosonate (R03351, EC 2.7.7.38). Catalysed by 3-deoxy-manno-octulosonate cytidylyltransferase (CMP-KDO synthetase): X265_10960, X265_06525.
- Sedoheptulose 7-phosphate <=> D-glycero-beta-D-manno-Heptose 7-phosphate (R05645, EC 5.3.1.28). Catalysed by D-sedoheptulose 7-phosphate isomerase: X265_38405.
- D-glycero-beta-D-manno-Heptose 7-phosphate => D-glycero-beta-D-manno-Heptose 1,7-bisphosphate. ATP + D-glycero-beta-D-manno-Heptose 7-phosphate <=> ADP + D-glycero-beta-D-manno-Heptose 1,7-bisphosphate (R05646, EC 2.7.1.167). Catalysed by D-beta-D-heptose 7-phosphate kinase / D-beta-D-heptose 1-phosphate adenosyltransferase: X265_14055.
- D-glycero-beta-D-manno-Heptose 1,7-bisphosphate => D-glycero-beta-D-manno-Heptose 1-phosphate. D-glycero-beta-D-manno-Heptose 1,7-bisphosphate + H2O <=> D-glycero-beta-D-manno-Heptose 1-phosphate + Orthophosphate (R05647, EC 3.1.3.82). Catalysed by D-glycero-D-manno-heptose 1,7-bisphosphate phosphatase: X265_13835.
- D-glycero-beta-D-manno-Heptose 1-phosphate => ADP-D-glycero-beta-D-manno-heptose. ATP + D-glycero-beta-D-manno-Heptose 1-phosphate <=> Diphosphate + ADP-D-glycero-beta-D-manno-heptose (R05644, EC 2.7.7.70). Catalysed by D-beta-D-heptose 7-phosphate kinase / D-beta-D-heptose 1-phosphate adenosyltransferase: X265_14055.
- ADP-D-glycero-beta-D-manno-heptose <=> ADP-L-glycero-beta-D-manno-heptose (R05176, EC 5.1.3.20). Catalysed by ADP-L-glycero-D-manno-heptose 6-epimerase: rfaD (X265_14050).
- Sedoheptulose 7-phosphate <=> D-glycero-alpha-D-manno-Heptose 7-phosphate (R09769, EC 5.3.1.28). Catalysed by D-sedoheptulose 7-phosphate isomerase: X265_38405.
- D-glycero-alpha-D-manno-Heptose 1,7-bisphosphate => D-glycero-alpha-D-manno-Heptose 1-phosphate. D-glycero-alpha-D-manno-Heptose 1,7-bisphosphate + H2O <=> D-glycero-alpha-D-manno-Heptose 1-phosphate + Orthophosphate (R09771, EC 3.1.3.83). Catalysed by D-glycero-D-manno-heptose 1,7-bisphosphate phosphatase: X265_13835.
- Octadecanoyl-[acyl-carrier protein] + H. pylori KDO2-lipid IVA <=> Stearoyl-KDO2-lipid IVA + Acyl-carrier protein (R12193, EC 2.3.1.-). Catalysed by Kdo2-lipid IVA lauroyltransferase/acyltransferase: X265_24295.
- D-Arabinose 5-phosphate <=> D-Ribulose 5-phosphate (R01530, EC 5.3.1.13). Catalysed by arabinose-5-phosphate isomerase: X265_32525.
- 3-Deoxy-D-manno-octulosonyl-lipid IV(A) + CMP-3-deoxy-D-manno-octulosonate <=> Di[3-deoxy-D-manno-octulosonyl]-lipid IV(A) + CMP (R06285, EC 2.4.99.13). Catalysed by 3-deoxy-D-manno-octulosonic-acid transferase: X265_31860.

[Other genes on the map]
- waaF (X265_14045): lipopolysaccharide heptosyltransferase II [K02843; EC 2.4.99.24]
- X265_18085: ligase [K02847; EC 2.4.99.26]
- X265_14060: ligase [K02847; EC 2.4.99.26]

Name of this pathway: Lipopolysaccharide biosynthesis - Bradyrhizobium guangdongense
KEGG pathway bgq00540
Class: Metabolism > Glycan biosynthesis and metabolism
